Organism: Oryza sativa ssp. japonica
Source: MapMan bin assignment (PLAZA 5.0)

Genes assigned to this bin (1):
- LOC4326141 (protein decapping 5)

MapMan bin: RNA processing > RNA surveillance > mRNA deadenylation-dependent decay > mRNA decapping complex > regulatory component DCP5
Identifier: 16.4.2.2.3
Parent bin: RNA processing > RNA surveillance > mRNA deadenylation-dependent decay > mRNA decapping complex
